1206721.4 (emmamglass/ProbioticsAndWomensHealth): Biosynthesis of 12-, 14- and 16-membered macrolides
Organism: Nocardia asiatica NBRC 100129
10 reactions and 5 genes.
The model file names no subsystems; reactions are grouped by the subsystem or pathway that their identifiers have in BiGG, VMH, KEGG or MetaCyc, so a group may be only a fragment of its pathway.
The model names genes by KEGG entries, such as sma:SAVERM_943. These are probably homologs, not this organism's own genes.

1. S-Adenosyl-L-methionine:demethylmacrocin 2'''-O-methyltransferase (rxn02052_c), EC 2.1.1.102
   Demethylmacrocin + S-Adenosyl-L-methionine <-> Macrocin + S-Adenosyl-homocysteine + H+  (cytosol)
   Genes: ag:AAD12164

2. rxn04312 (rxn04312_c), EC 2.4.1.317
   dTDP-6-deoxy-D-allose + 5-O-beta-D-Mycaminosyltylonolide <-> Demethyllactenocin + dTDP  (cytosol)
   Genes: ag:CAA06512

3. R06448 (rxn15615_c)
   Ethylmalonyl-CoA + 7 NADPH + 15 H+ + 2 Malonyl-CoA + 5 L-methylmalonyl-CoA -> Tylactone + 3 H2O + 7 NADP + 8 CoA + 8 CO2  (cytosol)
   Genes: ag:AAB66504

4. rxn04323 (rxn04323_c), EC 1.14.13.185
   YC-17 + NADPH + O2 + H+ -> Neomethymycin + H2O + NADP  (cytosol)
   Genes: ag:AAC68886

5. rxn04324 (rxn04324_c)
   NADPH + O2 + H+ + YC-17 -> Methymycin + H2O + NADP  (cytosol)
   Genes: ag:AAC68886

6. rxn04325 (rxn04325_c)
   Narbomycin + NADPH + O2 + H+ -> Pikromycin + H2O + NADP  (cytosol)
   Genes: ag:AAC68886

7. R06483 (rxn15629_c)
   9 NADPH + 21 H+ + 7 Malonyl-CoA + Isobutyryl-CoA + 5 L-methylmalonyl-CoA <-> 6,8a-Seco-6,8a-deoxy-5-oxoavermectin ''1b'' aglycone + 6 H2O + 9 NADP + 13 CoA + 12 CO2  (cytosol)
   Genes: sma:SAVERM_943

8. R06482 (rxn15627_c)
   9 NADPH + 21 H+ + 7 Malonyl-CoA + Isobutyryl-CoA + 5 L-methylmalonyl-CoA <-> 6,8a-Seco-6,8a-deoxy-5-oxoavermectin ''2b'' aglycone + 5 H2O + 9 NADP + 13 CoA + 12 CO2  (cytosol)
   Genes: sma:SAVERM_943

9. R06480 (rxn15623_c)
   2-Methylbutyryl-CoA + 9 NADPH + 21 H+ + 7 Malonyl-CoA + 5 L-methylmalonyl-CoA <-> 6,8a-Seco-6,8a-deoxy-5-oxoavermectin ''2a'' aglycone + 5 H2O + 9 NADP + 13 CoA + 12 CO2  (cytosol)
   Genes: sma:SAVERM_943

10. R06481 (rxn15625_c)
   9 NADPH + 21 H+ + 7 Malonyl-CoA + 2-Methylbutyryl-CoA + 5 L-methylmalonyl-CoA <-> 6,8a-Seco-6,8a-deoxy-5-oxoavermectin ''1a'' aglycone + 6 H2O + 9 NADP + 13 CoA + 12 CO2  (cytosol)
   Genes: sma:SAVERM_943